MapMan bin: Photosynthesis > CAM/C4 photosynthesis > phosphoenolpyruvate (PEP) carboxylase activity > PEP carboxylase regulatory kinase (PPCK)
Species: Olea europaea
Database: MapMan bin assignment (PLAZA 5.0)
Identifier: 1.4.1.2
Parent bin: Photosynthesis > CAM/C4 photosynthesis > phosphoenolpyruvate (PEP) carboxylase activity

Genes assigned to this bin (3):
- Oeu059145.1
- Oeu050660.1
- Oeu014534.1
